# Galactitol and Galactonate Degradation (SMP0644839)

Organism: Serratia marcescens subsp. marcescens Db11
Category: Metabolite Pathway / Metabolic
Propagated by homology from SMP0000840

## Summary
Escherichia coli can solely use D-galactonate as a carbon and energy source. The initial step, after the transport of galactonic acid into the cell is the dehydration of D-galactonate to 2-dehydro-3-deoxy-D-galactonate by D-galactonate dehydratase. Subsequent phosphorylation by 2-dehydro-3-deoxygalactonate kinase and aldol cleavage by 2-oxo-3-deoxygalactonate 6-phosphate aldolase produces pyruvate and D-glyceraldehyde-3-phosphate, which enter central metabolism. Galactitol can also be utilized by E. coli K-12 as the sole source of carbon and energy. Each enters the cell via a specific phosphotransferase system, so the first intracellular species is D-galactitol-1-phosphate or D-galactitol-6-phosphate, which are identical. This sugar alcohol phosphate becomes the substrate for a dehydrogenase that oxidizes its 2-alcohol group to a keto group. Galactitol-1-phosphate is dehydrogenated to tagatose-6-phosphate which is then acted on by a kinase and an aldose and eventually is converted to glycolysis intermediates.

## Proteins
Signal recognition particle receptor FtsY; KHG/KDPG aldolase; Phosphofructokinase; Phosphocarrier protein HPr; Transporter; Pyruvate dehydrogenase; Aldolase; Kinase

## Genes in the diagram
SMDB11_2958, rspA, ftsY, SMDB11_3750, rspB, fruK, ptsH, lapA, artI, mfd

## Compounds and other labels in the diagram
2-dehydro-3-deoxy-D-galactonate; 2-dehydro-3-deoxy-D-galactonate 6-phosphate; Adenosine diphosphate; Adenosine triphosphate; Alcohol; D-Glyceraldehyde 3-phosphate; D-Tagatofuranose 1,6-bisphosphate; D-tagatofuranose 6-phosphate; Dihydroxyacetone phosphate; Galactitol; Galactonic acid; Galactose 1-phosphate; Hydrogen Ion; Lipopolysaccharide; NAD; NADH; Protein; Pyruvic acid; Water